Carotenoid biosynthesis in Flavobacterium frigidarium
Subsystem of Flavobacterium_frigidarium_A8_bc54__testmultiplegenomes.RAST.fbamodel (TheMEMOLab/SalmonMicrobialGenomeAtlas_SMGA), a genome-scale metabolic model of Flavobacterium frigidarium. It holds 4 reactions and 4 genes.
The model file names no subsystems; reactions are grouped by the subsystem or pathway that their identifiers have in BiGG, VMH, KEGG or MetaCyc, so a group may be only a fragment of its pathway.

- 2 Geranylgeranyl diphosphate -> PPi + H+ + Prephytoene diphosphate in the cytosol_0. Geranylgeranyl diphosphate geranylgeranyl diphosphate geranylgeranyltransferase (EC 2.5.1.32, 2.5.1.99), encoded by Flavobacterium_frigidarium_A8_bc54__testmultiplegenomes.RAST.CDS.2016.
- Prephytoene diphosphate -> PPi + H+ + 15-cis-Phytoene in the cytosol_0. prephytoene diphosphate geranylgeranyl diphosphate geranylgeranyltransferase (EC 2.5.1.32), encoded by Flavobacterium_frigidarium_A8_bc54__testmultiplegenomes.RAST.CDS.2016.
- Prephytoene diphosphate -> PPi + H+ + Phytoene in the cytosol_0. prephytoene diphosphate geranylgeranyl diphosphate geranylgeranyltransferase (EC 2.5.1.32), encoded by Flavobacterium_frigidarium_A8_bc54__testmultiplegenomes.RAST.CDS.2016.
- Lycopene <-> gamma-Carotene in the cytosol_0. carotenoid beta end group lyase decyclizing (EC 5.5.1.19), encoded by Flavobacterium_frigidarium_A8_bc54__testmultiplegenomes.RAST.CDS.1056 or Flavobacterium_frigidarium_A8_bc54__testmultiplegenomes.RAST.CDS.1055 or Flavobacterium_frigidarium_A8_bc54__testmultiplegenomes.RAST.CDS.1057.

Genes: Flavobacterium_frigidarium_A8_bc54__testmultiplegenomes.RAST.CDS.2016, Flavobacterium_frigidarium_A8_bc54__testmultiplegenomes.RAST.CDS.1056, Flavobacterium_frigidarium_A8_bc54__testmultiplegenomes.RAST.CDS.1055, Flavobacterium_frigidarium_A8_bc54__testmultiplegenomes.RAST.CDS.1057